A KEGG organism pathway
Organism: Allobaculum mucilyticum (Prokaryotes > Bacteria > other Bacillota > Allobaculum)
Projected from a reference pathway through KEGG orthologs, so not all of it need apply to this organism.

[Reactions]
- Phosphatidate => CDP-diacylglycerol. CTP + Phosphatidate <=> Diphosphate + CDP-diacylglycerol (R01799, EC 2.7.7.41). Catalysed by phosphatidate cytidylyltransferase: KWG62_10685.
- 1,2-Diacyl-sn-glycerol => Phosphatidate. ATP + 1,2-Diacyl-sn-glycerol <=> ADP + Phosphatidate (R02240, EC 2.7.1.107). Catalysed by diacylglycerol kinase (ATP): KWG62_03630.
- sn-Glycero-3-phosphocholine => sn-Glycerol 3-phosphate + Choline. sn-Glycero-3-phosphocholine + H2O <=> Choline + sn-Glycerol 3-phosphate (R01030, EC 3.1.4.46). Catalysed by glycerophosphoryl diester phosphodiesterase: KWG62_03700.
- sn-Glycerol 3-phosphate <=> Glycerone phosphate. sn-Glycerol 3-phosphate + NAD+ <=> Glycerone phosphate + NADH + H+ (R00842, EC 1.1.1.94). Catalysed by glycerol-3-phosphate dehydrogenase (NAD(P)+): KWG62_00270.
- sn-Glycerol 3-phosphate <=> Glycerone phosphate. sn-Glycerol 3-phosphate + NADP+ <=> Glycerone phosphate + NADPH + H+ (R00844, EC 1.1.1.94). Catalysed by glycerol-3-phosphate dehydrogenase (NAD(P)+): KWG62_00270.
- sn-Glycerol 3-phosphate => 1-Acyl-sn-glycerol 3-phosphate. Acyl phosphate + sn-Glycerol 3-phosphate <=> 1-Acyl-sn-glycerol 3-phosphate + Orthophosphate (R12241, EC 2.3.1.275). Catalysed by acyl phosphate:glycerol-3-phosphate acyltransferase: plsY (KWG62_01450), KWG62_03960, KWG62_08350.
- sn-Glycero-3-phosphoethanolamine => Ethanolamine + sn-Glycerol 3-phosphate. sn-Glycero-3-phosphoethanolamine + H2O <=> Ethanolamine + sn-Glycerol 3-phosphate (R01470, EC 3.1.4.46). Catalysed by glycerophosphoryl diester phosphodiesterase: KWG62_03700.
- CDP-diacylglycerol => Phosphatidylglycerophosphate. CDP-diacylglycerol + sn-Glycerol 3-phosphate <=> CMP + Phosphatidylglycerophosphate (R01801, EC 2.7.8.5). Catalysed by CDP-diacylglycerol---glycerol-3-phosphate 3-phosphatidyltransferase: pgsA (KWG62_10095).
- Phosphatidylglycerophosphate => Phosphatidylglycerol. Phosphatidylglycerophosphate + H2O <=> Phosphatidylglycerol + Orthophosphate (R02029, EC 3.1.3.27). Catalysed by phosphatidylglycerophosphatase: KWG62_07625.
- Phosphatidylglycerol => Cardiolipin. 2 Phosphatidylglycerol <=> Cardiolipin + Glycerol (R07390, EC 2.7.8.-). Catalysed by cardiolipin synthase A/B: cls (KWG62_01265).

[Compounds on the reference map, across all species]
Acyl-CoA; L-Serine; Acetaldehyde; sn-Glycerol 3-phosphate; Glycerone phosphate; Choline; Phosphatidylcholine; Ethanolamine; CDP-diacylglycerol; CDP-choline; Phosphatidylglycerol; Ethanolamine phosphate; Phosphatidylethanolamine; Phosphatidate; CDP-glycerol; CDP-ethanolamine; Choline phosphate; sn-Glycerol 1-phosphate; 1,2-Diacyl-sn-glycerol; sn-Glycero-3-phosphocholine; 1-Acyl-sn-glycerol 3-phosphate; 1-Phosphatidyl-D-myo-inositol; N-Methylethanolamine phosphate; sn-Glycero-3-phosphoethanolamine; Phosphatidyl-N-methylethanolamine; Acetylcholine; Phosphatidylserine; Acylglycerone phosphate; 1-Acylglycerophosphoinositol; L-Serine-phosphoethanolamine; Phosphatidylglycerophosphate; 2-Acyl-sn-glycerol 3-phosphate; 1-Acyl-sn-glycero-3-phosphocholine; 2-Acyl-sn-glycero-3-phosphocholine; Phosphatidyl-N-dimethylethanolamine; 1-Acyl-sn-glycero-3-phosphoethanolamine; 3-(O-Geranylgeranyl)-sn-glycerol 1-phosphate; 2,3-Bis-(O-geranylgeranyl)-sn-glycerol 1-phosphate; 2-Acyl-sn-glycero-3-phosphoethanolamine; 2-Acyl-sn-glycero-3-phosphoserine; Aminoacyl-phosphatidylglycerol; Cardiolipin; Triethanolamine; Diethanolamine; Phosphodimethylethanolamine; CDP-2,3-bis-(O-geranylgeranyl)-sn-glycerol; 1-Acyl-sn-glycero-3-phosphoserine; 1-Acyl-sn-glycero-3-phosphoglycerol; Monolysocardiolipin; Diacylglycerylhomoserine; Diacylglyceryl-N,N,N-trimethylhomoserine; 2,3-Bis-(O-geranylgeranyl)-sn-glycero-1-phospho-L-serine; 2,3-Bis-(O-phytanyl)-sn-glycerol 1-phosphate; Heptaprenylglyceryl phosphate; Heptaprenylglycerol; Diacetylheptaprenylglycerol

The pathway described above: Glycerophospholipid metabolism - Allobaculum mucilyticum
KEGG pathway amuo00564
Class: Metabolism > Lipid metabolism

[Related pathways]
- Glycolysis / Gluconeogenesis; Glycine, serine and threonine metabolism; Glycerolipid metabolism; Pyruvate metabolism
